MapMan bin: RNA biosynthesis > RNA polymerase II-dependent transcription > transcription termination > R-loop removal > type-1A topoisomerase (TOP3b)
Species: Elaeis guineensis
Database: MapMan bin assignment (PLAZA 5.0)
Identifier: 15.3.6.2.3
Parent bin: RNA biosynthesis > RNA polymerase II-dependent transcription > transcription termination > R-loop removal

Genes assigned to this bin (2):
- p5.00_sc00246_p0016
- p5.00_sc00246_p0017
